A KEGG organism pathway
Organism: Klebsiella sp. CTHL.F3a (Prokaryotes > Bacteria > Enterobacteria > Klebsiella)
Derived from the reference map by orthology, which does not show that the pathway is active here.

Reaction sequence 1:
1. D-Erythrose 4-phosphate <=> 4-Phospho-D-erythronate. D-Erythrose 4-phosphate + NAD+ + H2O <=> 4-Phospho-D-erythronate + NADH + H+ (R01825, EC 1.2.1.72). Catalysed by D-erythrose 4-phosphate dehydrogenase: epd (K7H21_04070).
2. 4-Phospho-D-erythronate <=> 2-Oxo-3-hydroxy-4-phosphobutanoate. 4-Phospho-D-erythronate + NAD+ <=> 2-Oxo-3-hydroxy-4-phosphobutanoate + NADH + H+ (R04210, EC 1.1.1.290). Catalysed by erythronate-4-phosphate dehydrogenase: pdxB (K7H21_07965).
3. 2-Oxo-3-hydroxy-4-phosphobutanoate <=> O-Phospho-4-hydroxy-L-threonine. O-Phospho-4-hydroxy-L-threonine + 2-Oxoglutarate <=> 2-Oxo-3-hydroxy-4-phosphobutanoate + L-Glutamate (R05085, EC 2.6.1.52). Catalysed by phosphoserine aminotransferase: serC (K7H21_18130).
4. O-Phospho-4-hydroxy-L-threonine => 2-Amino-3-oxo-4-phosphonooxybutyrate. O-Phospho-4-hydroxy-L-threonine + NAD+ <=> 2-Amino-3-oxo-4-phosphonooxybutyrate + NADH + H+ (R05681, EC 1.1.1.262). Catalysed by 4-hydroxythreonine-4-phosphate dehydrogenase: pdxA (K7H21_23700).
5. 2-Amino-3-oxo-4-phosphonooxybutyrate => 3-Amino-2-oxopropyl phosphate. 2-Amino-3-oxo-4-phosphonooxybutyrate <=> 3-Amino-2-oxopropyl phosphate + CO2 (R07406, EC 1.1.1.262). Catalysed by 4-hydroxythreonine-4-phosphate dehydrogenase: pdxA.
6. 3-Amino-2-oxopropyl phosphate => Pyridoxine phosphate. 3-Amino-2-oxopropyl phosphate + 1-Deoxy-D-xylulose 5-phosphate <=> Pyridoxine phosphate + Orthophosphate + 2 H2O (R05838, EC 2.6.99.2). Catalysed by pyridoxine 5-phosphate synthase: pdxJ (K7H21_07010).
7. Pyridoxine phosphate => Pyridoxal phosphate. Pyridoxine phosphate + Oxygen <=> Hydrogen peroxide + Pyridoxal phosphate (R00278, EC 1.4.3.5). Catalysed by pyridoxamine 5'-phosphate oxidase: pdxH (K7H21_12490).

Further reactions:
* O-Phospho-4-hydroxy-L-threonine => 4-Hydroxy-L-threonine. O-Phospho-4-hydroxy-L-threonine + H2O <=> 4-Hydroxy-L-threonine + Orthophosphate (R05086, EC 4.2.3.1). Catalysed by threonine synthase: thrC (K7H21_23970).
* Pyridoxine <=> Pyridoxal. Pyridoxine + NADP+ <=> Pyridoxal + NADPH + H+ (R01708, EC 1.1.1.65). Catalysed by pyridoxine 4-dehydrogenase: K7H21_04805.
* Pyridoxal => Pyridoxal phosphate. ATP + Pyridoxal <=> ADP + Pyridoxal phosphate (R00174, EC 2.7.1.35). Catalysed by pyridoxine kinase: pdxK (K7H21_07665), pdxY (K7H21_12500).
* Pyridoxal phosphate => Pyridoxal. Pyridoxal phosphate + H2O <=> Pyridoxal + Orthophosphate (R00173, EC 3.1.3.74). Catalysed by pyridoxal phosphatase: K7H21_19345; sugar-phosphatase / pyridoxal phosphatase: yigL (K7H21_26785).
* Pyridoxine <=> Pyridoxal. Pyridoxine + Oxygen <=> Pyridoxal + Hydrogen peroxide (R01711, EC 1.4.3.5). Catalysed by pyridoxamine 5'-phosphate oxidase: pdxH.
* Pyridoxine => Pyridoxine phosphate. ATP + Pyridoxine <=> ADP + Pyridoxine phosphate (R01909, EC 2.7.1.35). Catalysed by pyridoxine kinase: pdxK, pdxY.
* Pyridoxine phosphate => Pyridoxine. Pyridoxine + Orthophosphate <=> Pyridoxine phosphate + H2O (R01911, EC 3.1.3.74). Catalysed by sugar-phosphatase / pyridoxal phosphatase: yigL.
* Pyridoxamine phosphate => Pyridoxal phosphate. Pyridoxamine phosphate + H2O + Oxygen <=> Pyridoxal phosphate + Ammonia + Hydrogen peroxide (R00277, EC 1.4.3.5). Catalysed by pyridoxamine 5'-phosphate oxidase: pdxH.
* Pyridoxamine <=> Pyridoxal. Pyridoxamine + H2O + Oxygen <=> Pyridoxal + Ammonia + Hydrogen peroxide (R01710, EC 1.4.3.5). Catalysed by pyridoxamine 5'-phosphate oxidase: pdxH.
* Pyridoxamine => Pyridoxamine phosphate. ATP + Pyridoxamine <=> ADP + Pyridoxamine phosphate (R02493, EC 2.7.1.35). Catalysed by pyridoxine kinase: pdxK, pdxY.

This pathway is Vitamin B6 metabolism - Klebsiella sp. CTHL.F3a.
KEGG pathway klc00750
Class: Metabolism > Metabolism of cofactors and vitamins

Modules complete in this genome:
* Pyridoxal phosphate biosynthesis, erythrose-4P => pyridoxal-P (M00124)
